# 2-Oxoglutarate Decarboxylation to Succinyl-CoA (PW336576)

Organism: Bacteroides cellulosilyticus DSM 14838
Category: Metabolic
Propagated by homology from PW002108

## Compounds and other labels in the diagram
a [2-oxoglutarate dehydrogenase E2 protein] N6-dihydrolipoyl-L-lysine; a [2-oxoglutarate dehydrogenase E2 protein] N6-lipoyl-L-lysine; a [2-oxoglutarate dehydrogenase E2 protein] N6-S-succinyldihydrolipoyl-L-lysine; Carbon dioxide; Coenzyme A; Hydrogen Ion; NAD; NADH; Oxoglutaric acid; Succinyl-CoA

## Summary
2-oxoglutarate dehydrogenase complex is consisted of oxoglutarate decarboxylase, dihydrolipoyl succinyltransferase and dihydrolipoyl dehydrogenase), which is a rate-limiting enzyme of the citric acid cycle (TCA cycle) in prokaryote. The reaction that catalyzed by 2-oxoglutarate dehydrogenase complex can be generalized as 2-oxoglutarate + coenzyme A + NAD+ → succinyl-CoA + CO2 + NADH. During the OGDHC reaction cycle, 2-oxoglutarate is bound and decarboxylated by E1(o), a thiamin-diphosphate cofactor containing enzyme. The succinyl group is transferred to the lipoyl domain of E2(o) where it is carried to the active site and transferred to coenzyme A, forming succinyl-CoA. During this transfer the lipoyl group is reduced to dihydrolipoyl. The succinyl-CoA is released and the lipoyl domain of E2(o) is oxidized by E3 via transfer of protons to NAD, forming NADH and regenerating the lipoyl group back to lipoyllysine for another cycle. Under aerobic growth conditions the OGDHC not only catalyzes a key reaction in the TCA cycle, it also provides succinyl-CoA for methionine and lysine biosynthesis, the latter pathway also leading to peptidoglycan biosynthesis. The synthesis of the OGDHC is repressed by anaerobiosis and is also subject to glucose repression. It is induced by aerobic growth on acetate. (EcoCyc)